Organism: Catenovulum maritimum. Proteins placed by automatic annotation (unreviewed entries).

Member: glucuronate isomerase (EC 5.3.1.12). Genes: uxaC (XM47_12040, A0A0J8GQB3), uxaC (XM47_18175, A0A0J8JH73)
  D-glucuronate = D-fructuronate [RHEA:13049]
  aldehydo-D-galacturonate = keto-D-tagaturonate [RHEA:27702]

Pathway: pentose and glucuronate interconversion (carbohydrate metabolism) in Catenovulum maritimum.
